One subsystem of EMBL GEMs Paraliobacillus ryukyuensis Marseille P3391, a genome-scale metabolic model of Paraliobacillus ryukyuensis Marseille P3391: 82 reactions and 83 genes.
The model file names no subsystems; reactions are grouped by the subsystem or pathway that their identifiers have in BiGG, VMH, KEGG or MetaCyc, so a group may be only a fragment of its pathway.

1. Acyl-carrier protein synthase, EC 2.7.8.7
   Apoprotein + CoA => Acyl carrier protein + H+ + Adenosine 3',5'-bisphosphate  (cytosol)
   Genes: WP_079707753.1

2. 4-amino-4-deoxychorismate synthase, EC 2.6.1.85
   Chorismate + L-Glutamine => 4-amino-4-deoxychorismate + L-Glutamate  (cytosol)
   Genes: WP_079710837.1

3. 4-aminobenzoate synthase, EC 4.1.3.38
   4-amino-4-deoxychorismate => 4-Aminobenzoate + H+ + Pyruvate  (cytosol)
   Genes: WP_079708888.1 or WP_079710837.1

4. Dihydrofolate synthase, EC 6.3.2.17
   ATP + Dihydropteroate + L-Glutamate => ADP + 7,8-Dihydrofolate + H+ + Phosphate  (cytosol)
   Genes: WP_079708357.1

5. Dihydrofolate reductase, EC 1.5.1.3
   7,8-Dihydrofolate + H+ + NADPH <=> NADP+ + 5,6,7,8-Tetrahydrofolate  (cytosol)
   Genes: WP_079709651.1 or WP_079709725.1

6. Glutamyl-tRNA synthetase, EC 6.1.1.24
   ATP + L-Glutamate + TRNA (Glu) => AMP + L-Glutamyl-tRNA(Glu) + Diphosphate  (cytosol)
   Genes: WP_079708190.1

7. Glutamyl-tRNA reductase, EC 1.2.1.70
   L-Glutamyl-tRNA(Glu) + H+ + NADPH => L-Glutamate 1-semialdehyde + NADP+ + TRNA (Glu)  (cytosol)
   Genes: WP_079708347.1

8. Glutamate-1-semialdehyde aminotransferase, EC 5.4.3.8
   L-Glutamate 1-semialdehyde <=> 5-Amino-4-oxopentanoate  (cytosol)
   Genes: WP_079708351.1 or WP_079708870.1

9. Porphobilinogen synthase, EC 4.2.1.24
   2 5-Amino-4-oxopentanoate => H+ + 2 H2O + Porphobilinogen  (cytosol)
   Genes: WP_079708350.1

10. Hydroxymethylbilane synthase, EC 4.3.1.8
   H2O + 4 Porphobilinogen => Hydroxymethylbilane + 4 Ammonium  (cytosol)
   Genes: WP_079708348.1

11. Uroporphyrinogen-III synthase, EC 4.2.1.75
   Hydroxymethylbilane => H2O + Uroporphyrinogen III  (cytosol)
   Genes: WP_079708349.1

12. Uroporphyrinogen decarboxylase (uroporphyrinogen III), EC 4.1.1.37
   4 H+ + Uroporphyrinogen III => 4 CO2 + Coproporphyrinogen III  (cytosol)
   Genes: WP_079709121.1

13. Coproporphyrinogen oxidase (O2 required), EC 1.3.3.3
   Coproporphyrinogen III + 2 H+ + O2 => 2 CO2 + 2 H2O + Protoporphyrinogen IX  (cytosol)
   Genes: WP_079708449.1

14. Protoporphyrinogen oxidase (aerobic), EC 1.3.3.4
   1.5 O2 + Protoporphyrinogen IX => 3 H2O + Protoporphyrin  (cytosol)
   Genes: WP_079709123.1 or WP_079711005.1

15. Ferrochelatase, EC 4.99.1.1
   Fe2+ + Protoporphyrin => 2 H+ + Protoheme  (cytosol)

16. 5-amino-6-(5-phosphoribosylamino)uracil reductase, EC 1.1.1.193
   5-Amino-6-(5'-phosphoribosylamino)uracil + H+ + NADPH => 5-Amino-6-(5'-phosphoribitylamino)uracil + NADP+  (cytosol)
   Genes: WP_079707792.1

17. Pyrimidine phosphatase, EC 3.1.3.-
   5-Amino-6-(5'-phosphoribitylamino)uracil + H2O => 4-(1-D-Ribitylamino)-5-aminouracil + Phosphate  (cytosol)

18. Riboflavin synthase, EC 2.5.1.78
   4-(1-D-Ribitylamino)-5-aminouracil + 3,4-dihydroxy-2-butanone 4-phosphate => 6,7-Dimethyl-8-(1-D-ribityl)lumazine + 2 H2O + Phosphate  (cytosol)
   Genes: WP_079707789.1 or (WP_079707789.1 and WP_079707791.1)

19. Riboflavin synthase, EC 2.5.1.9
   2 6,7-Dimethyl-8-(1-D-ribityl)lumazine => 4-(1-D-Ribitylamino)-5-aminouracil + Riboflavin  (cytosol)
   Genes: WP_079707789.1 or (WP_079707789.1 and WP_079707791.1)

20. Riboflavin kinase, EC 2.7.1.26
   ATP + Riboflavin => ADP + FMN + H+  (cytosol)
   Genes: WP_079709029.1 or WP_079709491.1

21. FMN adenylyltransferase, EC 2.7.7.2
   ATP + FMN + H+ => FAD + Diphosphate  (cytosol)
   Genes: WP_079709029.1 or WP_079709491.1

22. FMN reductase, EC 1.5.1.42
   FMN + H+ + NADH => Reduced FMN + NAD+  (cytosol)
   Genes: WP_079708663.1

23. Aspartate 1-decarboxylase, EC 4.1.1.15
   L-Aspartate + H+ => Beta-Alanine + CO2  (cytosol)
   Genes: WP_079709678.1

24. Pantothenate synthase, EC 6.3.2.1
   Beta-Alanine + ATP + (R)-Pantoate => AMP + H+ + (R)-Pantothenate + Diphosphate  (cytosol)
   Genes: WP_079709679.1

25. Pantothenate kinase, EC 2.7.1.33
   ATP + (R)-Pantothenate => D-4'-Phosphopantothenate + ADP + H+  (cytosol)
   Genes: WP_079707647.1

26. L-aspartate oxidase, EC 1.4.3.16
   L-Aspartate + O2 => H+ + Hydrogen peroxide + Iminoaspartate  (cytosol)
   Genes: WP_079708884.1

27. Quinolinate synthase, EC 2.5.1.72
   Dihydroxyacetone phosphate + Iminoaspartate => 2 H2O + Phosphate + Quinolinate  (cytosol)
   Genes: WP_079708388.1

28. Nicotinate-nucleotide diphosphorylase (carboxylating), EC 2.4.2.19
   2 H+ + 5-Phospho-alpha-D-ribose 1-diphosphate + Quinolinate => CO2 + Nicotinate D-ribonucleotide + Diphosphate  (cytosol)
   Genes: WP_079708387.1

29. Biotin synthase, EC 2.8.1.6
   Dethiobiotin + 2 Sulfur <=> Biotin + Hydrogen sulfide  (cytosol)

30. 3,4-Dihydroxy-2-butanone-4-phosphate synthase, EC 4.1.99.12
   D-Ribulose 5-phosphate => 3,4-dihydroxy-2-butanone 4-phosphate + Formate + H+  (cytosol)
   Genes: WP_079707790.1

31. GDP diphosphokinase, EC 2.7.6.5
   ATP + GDP => AMP + H+ + Guanosine 3',5'-bis(diphosphate)  (cytosol)
   Genes: WP_079707766.1

32. Guanosine-3',5'-bis(diphosphate) 3'-diphosphatase, EC 3.1.7.2
   H2O + Guanosine 3',5'-bis(diphosphate) => GDP + Diphosphate  (cytosol)
   Genes: WP_079707766.1

33. Glutathione oxidoreductase, EC 1.8.1.7
   Oxidized glutathione + H+ + NADPH <=> 2 Reduced glutathione + NADP+  (cytosol)

34. Formaldehyde glutathione ligase (spontaneous), EC 4.4.1.22
   Formaldehyde + Reduced glutathione <=> Hydroxymethylglutathione  (cytosol)
   Genes: none (spontaneous)

35. Formaldehyde dehydrogenase, EC 1.1.1, 1.1.1.284
   Hydroxymethylglutathione + NAD+ <=> S-Formylglutathione + H+ + NADH  (cytosol)

36. S-Formylglutathione hydralase, EC 3.1.2.12
   S-Formylglutathione + H2O => Formate + Reduced glutathione + H+  (cytosol)
   Genes: WP_079708656.1 or WP_079709249.1

37. GTP cyclohydrolase I, EC 3.5.4.16
   GTP + H2O => 2-Amino-4-hydroxy-6-(erythro-1,2,3-trihydroxypropyl)dihydropteridine triphosphate + Formate + H+  (cytosol)
   Genes: WP_079709553.1 or WP_079710452.1

38. Dihydroneopterin triphosphate pyrophosphatase, EC 3.6.1.67
   2-Amino-4-hydroxy-6-(erythro-1,2,3-trihydroxypropyl)dihydropteridine triphosphate + H2O => Dihydroneopterin monophosphate + H+ + Diphosphate  (cytosol)
   Genes: WP_079707962.1 or WP_079708723.1 or WP_079708927.1 or WP_079709900.1 or WP_079710846.1 or WP_079710965.1

39. Dihydroneopterin monophosphate dephosphorylase, EC 3.6.1.-
   Dihydroneopterin monophosphate + H2O => Dihydroneopterin + Phosphate  (cytosol)
   Genes: WP_079708723.1 or WP_079709900.1 or WP_079710486.1

40. GTP diphosphokinase, EC 2.7.6.5
   ATP + GTP => AMP + Guanosine 3'-diphosphate 5'-triphosphate + H+  (cytosol)
   Genes: WP_079707766.1 or WP_079708409.1 or WP_079709175.1

41. Guanosine 3'-diphosphate 5'-triphosphate 3'-diphosphatase, EC 3.1.7.2
   Guanosine 3'-diphosphate 5'-triphosphate + H2O => GTP + Diphosphate  (cytosol)
   Genes: WP_079707766.1

42. Hydroxyethylthiazole kinase, EC 2.7.1.50
   4-Methyl-5-(2-hydroxyethyl)-thiazole + ATP => 4-Methyl-5-(2-phosphoethyl)-thiazole + ADP + H+  (cytosol)
   Genes: WP_079707983.1

43. Thiamine-phosphate diphosphorylase, EC 2.5.1.3
   2-Methyl-4-amino-5-hydroxymethylpyrimidine diphosphate + 4-Methyl-5-(2-phosphoethyl)-thiazole + H+ => Diphosphate + Thiamin monophosphate  (cytosol)
   Genes: WP_079707820.1 or WP_079707827.1

44. Thiamine-phosphate kinase, EC 2.7.4.16
   ATP + Thiamin monophosphate => ADP + Thiamine diphosphate  (cytosol)
   Genes: WP_079709974.1

45. Hydroxymethylpyrimidine kinase (ATP), EC 2.7.1.49
   4-Amino-5-hydroxymethyl-2-methylpyrimidine + ATP => 4-Amino-2-methyl-5-phosphomethylpyrimidine + ADP + H+  (cytosol)
   Genes: WP_079707820.1 or WP_079707828.1 or WP_079707925.1

46. Phosphomethylpyrimidine kinase, EC 2.7.4.7
   4-Amino-2-methyl-5-phosphomethylpyrimidine + ATP => 2-Methyl-4-amino-5-hydroxymethylpyrimidine diphosphate + ADP  (cytosol)
   Genes: WP_079707820.1 or WP_079707828.1 or WP_079707925.1

47. 2-Methyl-4-amino-5-hydroxymethylpyrimidine diphosphatase
   2-Methyl-4-amino-5-hydroxymethylpyrimidine diphosphate + H2O => 4-Amino-2-methyl-5-phosphomethylpyrimidine + H+ + Phosphate  (cytosol)
   Genes: WP_079708781.1 or WP_079708861.1 or WP_079709245.1

48. Isochorismate synthase, EC 5.4.4.2
   Chorismate <=> Isochorismate  (cytosol)
   Genes: WP_079710956.1

49. Isopentenyl-diphosphate D-isomerase, EC 5.3.3.2
   Isopentenyl diphosphate <=> Dimethylallyl diphosphate  (cytosol)
   Genes: WP_079707890.1

50. Dimethylallyltranstransferase, EC 2.5.1.1
   Dimethylallyl diphosphate + Isopentenyl diphosphate => Geranyl diphosphate + Diphosphate  (cytosol)
   Genes: WP_079708543.1 or WP_079708765.1

51. Geranyltranstransferase, EC 2.5.1.10
   Geranyl diphosphate + Isopentenyl diphosphate => Farnesyl diphosphate + Diphosphate  (cytosol)
   Genes: WP_079707895.1 or WP_079708543.1 or WP_079708765.1

52. Octaprenyl pyrophosphate synthase, EC 2.5.1.90
   Farnesyl diphosphate + 5 Isopentenyl diphosphate => All-trans-Octaprenyl diphosphate + 5 Diphosphate  (cytosol)

53. 1,4-dihydroxy-2-naphthoate octaprenyltransferase
   1,4-Dihydroxy-2-naphthoate + All-trans-Octaprenyl diphosphate => 2-Demethylmenaquinone 8 + CO2 + H+ + Diphosphate  (cytosol)
   Genes: WP_079707657.1

54. S-adenosylmethione:2-demethylmenaquinone methyltransferase
   2-Demethylmenaquinone 8 + S-Adenosyl-L-methionine => S-Adenosyl-L-homocysteine + H+ + Menaquinone 8  (cytosol)
   Genes: WP_079709242.1

55. 1,4-dihydroxy-2-naphthoate octaprenyltransferase, EC 2.5.1.74
   1,4-Dihydroxy-2-naphthoate + H+ + All-trans-Octaprenyl diphosphate => 2-Demethylmenaquinol 8 + CO2 + Diphosphate  (cytosol)
   Genes: WP_079709255.1

56. S-adenosylmethione:2-demthylmenaquinole methyltransferase (menaquinone 8), EC 2.1.1.163
   2-Demethylmenaquinol 8 + S-Adenosyl-L-methionine => S-Adenosyl-L-homocysteine + H+ + Menaquinol 8  (cytosol)
   Genes: WP_079709242.1 or WP_079710925.1

57. Undecaprenyl diphosphate synthase, EC 2.5.1, 2.5.1.31, 2.5.1.
   Farnesyl diphosphate + 8 Isopentenyl diphosphate => 8 Diphosphate + Undecaprenyl diphosphate  (cytosol)
   Genes: WP_079709479.1

58. 3-methyl-2-oxobutanoate hydroxymethyltransferase, EC 2.1.2.11
   3-Methyl-2-oxobutanoate + H2O + 5,10-Methylenetetrahydrofolate => 2-Dehydropantoate + 5,6,7,8-Tetrahydrofolate  (cytosol)
   Genes: WP_079709680.1

59. 2-dehydropantoate 2-reductase, EC 1.1.1.169
   2-Dehydropantoate + H+ + NADPH => NADP+ + (R)-Pantoate  (cytosol)
   Genes: WP_079709289.1 or WP_079709351.1

60. NAD diphosphatase, EC 3.6.1.9
   H2O + NAD+ => AMP + 2 H+ + NMN  (cytosol)
   Genes: WP_079708706.1

61. Nicotinamide-nucleotide adenylyltransferase, EC 2.7.7.18
   ATP + H+ + NMN => NAD+ + Diphosphate  (cytosol)
   Genes: WP_079708436.1

62. NAD kinase, EC 2.7.1.23
   ATP + NAD+ => ADP + H+ + NADP+  (cytosol)
   Genes: WP_079709176.1

63. NAD synthase (nh3), EC 6.3.1.5
   ATP + Deamino-NAD+ + Ammonium => AMP + H+ + NAD+ + Diphosphate  (cytosol)
   Genes: WP_079708391.1

64. Nicotinamidase, EC 3.5.1.19
   H2O + Nicotinamide => Nicotinate + Ammonium  (cytosol)
   Genes: WP_079707799.1 or WP_079710266.1 or WP_079710343.1

65. Octanoate non-lipoylated apo domain ligase
   ATP + H+ + Octanoate (n-C8:0) => AMP + Octanoate (protein bound) + Diphosphate  (cytosol)
   Genes: WP_079709125.1

66. Lipoate synthase
   [4Fe-4S] iron-sulfur cluster + 2 S-Adenosyl-L-methionine + H+ + NAD+ + Octanoate (protein bound) => [2Fe-2S] iron-sulfur cluster + 2 5'-Deoxyadenosine + 2 Fe2+ + Lipoate (protein bound) + 2 L-Methionine + NADH  (cytosol)

67. Biotin synthase
   [2Fe-2S] iron-sulfur cluster + S-Adenosyl-L-methionine + Dethiobiotin => [2Fe-1S] desulfurated iron-sulfur cluster + Biotin + 5'-Deoxyadenosine + H+ + L-Methionine  (cytosol)

68. ISC [2Fe-2S] regeneration
   [2Fe-1S] desulfurated iron-sulfur cluster + IscS with bound sulfur + IscU scaffold protein => 4 H+ + IscS sulfur acceptor protein + IscU with bound [2Fe-2S] cluster  (cytosol)
   Genes: WP_079708416.1 and WP_079710916.1

69. ISC Cysteine desulfuration
   L-Cysteine + IscS sulfur acceptor protein => L-Alanine + IscS with bound sulfur  (cytosol)
   Genes: WP_079708416.1

70. Alanine transaminase
   L-Alanine + Pyridoxal 5'-phosphate => Pyridoxamine 5'-phosphate + Pyruvate  (cytosol)

71. Pyridoxamine 5'-phosphate oxidase, EC 1.4.3.5
   H2O + O2 + Pyridoxamine 5'-phosphate => Hydrogen peroxide + Ammonium + Pyridoxal 5'-phosphate  (cytosol)
   Genes: WP_079707752.1

72. ISC [2Fe-2S] Synthesis II
   FADH2 + 2 Fe2+ + 2 IscS with bound sulfur + IscU with bound [2Fe-2S] cluster => FAD + 6 H+ + 2 IscS sulfur acceptor protein + IscU with two bound [2Fe-2S] clusters  (cytosol)
   Genes: WP_079708416.1 and WP_079710916.1

73. ISC [4Fe-4S] Reduction
   FADH2 + 2 H+ + IscU with two bound [2Fe-2S] clusters => FAD + IscU with bound [4Fe-4S] cluster  (cytosol)
   Genes: WP_079710916.1 or (WP_079708416.1 and WP_079710916.1)

74. ISC [4Fe-4S] Transfer
   4 H+ + IscU with bound [4Fe-4S] cluster => [4Fe-4S] iron-sulfur cluster + IscU scaffold protein  (cytosol)
   Genes: WP_079708416.1 and WP_079710916.1

75. ISC [2Fe-2S] Transfer
   4 H+ + IscU with bound [2Fe-2S] cluster => [2Fe-2S] iron-sulfur cluster + IscU scaffold protein  (cytosol)
   Genes: WP_079708416.1 and WP_079710916.1

76. 5'-deoxyadenosine nuclosidase
   5'-Deoxyadenosine + H2O => 5'-deoxyribose + Adenine  (cytosol)

77. Phosphopantothenoylcysteine decarboxylase, EC 4.1.1.36
   N-((R)-4-Phosphopantothenoyl)-L-cysteine + H+ => CO2 + Pantetheine 4'-phosphate  (cytosol)
   Genes: WP_079709398.1

78. Pantetheine-phosphate adenylyltransferase, EC 2.7.7.3
   ATP + H+ + Pantetheine 4'-phosphate => Dephospho-CoA + Diphosphate  (cytosol)
   Genes: WP_079709344.1

79. Dephospho-CoA kinase, EC 2.7.1.24
   ATP + Dephospho-CoA => ADP + CoA + H+  (cytosol)
   Genes: WP_079708288.1

80. O-succinylbenzoate-CoA synthase, EC 4.2.1.113
   2-Succinyl-6-hydroxy-2,4-cyclohexadiene-1-carboxylate => H2O + O-Succinylbenzoate  (cytosol)
   Genes: WP_079710557.1

81. O-succinylbenzoate-CoA ligase, EC 6.2.1.26
   ATP + CoA + O-Succinylbenzoate => AMP + Diphosphate + O-Succinylbenzoyl-CoA  (cytosol)
   Genes: WP_079710960.1

82. Naphthoate synthase, EC 4.1.3.36
   O-Succinylbenzoyl-CoA => CoA + 1,4-Dihydroxy-2-naphthoate  (cytosol)
   Genes: WP_079710959.1

Genes: WP_079708781.1, WP_079708861.1, WP_079709245.1, WP_079707753.1, WP_079708888.1, WP_079710837.1, WP_079709242.1, WP_079710925.1, WP_079707792.1, WP_079709678.1, WP_079708884.1, WP_079708449.1, WP_079707790.1, WP_079709651.1, WP_079709725.1, WP_079708357.1, WP_079707657.1, WP_079709255.1, WP_079708543.1, WP_079708765.1, WP_079708723.1, WP_079709900.1, WP_079710486.1, WP_079707962.1, WP_079708927.1, WP_079710846.1, WP_079710965.1, WP_079708288.1, WP_079709289.1, WP_079709351.1, WP_079709029.1, WP_079709491.1, WP_079708663.1, WP_079708351.1, WP_079708870.1, WP_079707766.1, WP_079708347.1, WP_079708190.1, WP_079707895.1, WP_079709553.1, WP_079710452.1, WP_079708409.1, WP_079709175.1, WP_079707983.1, WP_079708348.1, WP_079707820.1, WP_079707828.1, WP_079707925.1, WP_079708416.1, WP_079710916.1, WP_079710956.1, WP_079707890.1, WP_079709680.1, WP_079708706.1, WP_079709176.1, WP_079708391.1, WP_079708436.1, WP_079707799.1, WP_079710266.1, WP_079710343.1, WP_079708387.1, WP_079710959.1, WP_079709125.1, WP_079709679.1, WP_079707647.1, WP_079708350.1, WP_079709398.1, WP_079709123.1, WP_079711005.1, WP_079709344.1, WP_079707752.1, WP_079708388.1, WP_079707789.1, WP_079707791.1, WP_079708656.1, WP_079709249.1, WP_079710960.1, WP_079710557.1, WP_079709974.1, WP_079707827.1, WP_079709479.1, WP_079708349.1, WP_079709121.1

Subsystem: Cofactor and Prosthetic Group Biosynthesis